AGORA2 Prevotella histicola F0411: Tyrosine metabolism
Organism: Prevotella histicola F0411
3 reactions and 5 genes.
Reactions are grouped by the subsystem they have in other AGORA2 strains.

1. prephenate dehydrogenase (PPND), EC 1.3.1.12
   Nicotinamide adenine dinucleotide + Prephenate → 3-(4-hydroxyphenyl)pyruvate + Carbon dioxide + Nicotinamide adenine dinucleotide - reduced  (cytoplasm)
   Genes: HMPREF9138_RS03870

2. Tyrosine Transaminase (TYRTA), EC 2.6.1.1, 2.6.1.5, 2.6.1.57, 2.6.1.9
   2-Oxoglutarate + L-tyrosine ⇌ 3-(4-hydroxyphenyl)pyruvate + L-glutamate  (cytoplasm)
   Genes: HMPREF9138_RS03880 or HMPREF9138_RS00630 or HMPREF9138_RS02805 or HMPREF9138_RS03880 or (unknown gene and HMPREF9138_RS02395)

3. PrephenateNADP+ oxidoreductase(decarboxylating) (PPND2), EC 1.3.1.13
   Nicotinamide adenine dinucleotide phosphate + Prephenate → 3-(4-hydroxyphenyl)pyruvate + Carbon dioxide + Nicotinamide adenine dinucleotide phosphate - reduced  (cytoplasm)
   Genes: HMPREF9138_RS03870